Organism: Pisum sativum
Source: MapMan bin assignment (PLAZA 5.0)

Genes assigned to this bin (1):
- Psat5g139520

MapMan bin: Protein homeostasis > ubiquitin-proteasome system > ubiquitin-fold protein deconjugation > UFM deconjugation > UFM1-specific protease
Identifier: 19.2.3.4.1
Parent bin: Protein homeostasis > ubiquitin-proteasome system > ubiquitin-fold protein deconjugation > UFM deconjugation
